Organism: Pseudomonas fulva 12-X. Proteins placed by automatic annotation (unreviewed entries).

Sub-pathway: ADP-L-glycero-beta-D-manno-heptose from D-glycero-beta-D-manno-heptose 7-phosphate
Step 3 of 4: D-glycero-beta-D-manno-heptose 1-phosphate adenylyltransferase (EC 2.7.7.70); D-glycero-beta-D-manno-heptose-7-phosphate kinase (EC 2.7.1.167). Genes: hldE (Psefu_4167, F6AKP8)
  D-glycero-beta-D-manno-heptose 1-phosphate + ATP + H(+) = ADP-D-glycero-beta-D-manno-heptose + diphosphate [RHEA:27465]
  D-glycero-beta-D-manno-heptose 7-phosphate + ATP = D-glycero-beta-D-manno-heptose 1,7-bisphosphate + ADP + H(+) [RHEA:27473]

Pathway: ADP-L-glycero-beta-D-manno-heptose biosynthesis (nucleotide-sugar biosynthesis) in Pseudomonas fulva 12-X.
